One subsystem of ecModel_batch_curated (Yeast-Species-GEMs, ec_Lachancea_fermentati_GEM), a genome-scale metabolic model of Lachancea fermentati: 794 reactions and 33 genes (part 3 of 7).

- H+ [mitochondrial membrane] + phosphatidyl-L-serine (1-18:1, 2-18:1) [mitochondrial membrane] + 0.0052083 prot_A0A1G4MJE7 [cytoplasm] -> carbon dioxide [mitochondrial membrane] + phosphatidylethanolamine (1-18:1, 2-18:1) [mitochondrial membrane]. PS decarboxylase (1-18:1, 2-18:1), mitochondrial membrane (No1), encoded by A0A1G4MJE7_LACFM.
- phosphatidylcholine (1-16:0, 2-16:1) [cell envelope] + H2O [cell envelope] + 1.4065e-07 prot_A0A1G4MCL1 [cytoplasm] -> H+ [cell envelope] + 1-acylglycerophosphocholine (16:0) [cell envelope] + palmitoleate [cell envelope]. PC phospholipase B (1-16:0, 2-16:1), cell envelope (No1), encoded by A0A1G4MCL1_LACFM.
- H2O [cell envelope] + 1-acylglycerophosphocholine (16:0) [cell envelope] + 1.4065e-07 prot_A0A1G4MCL1 [cytoplasm] -> H+ [cell envelope] + sn-glycero-3-phosphocholine [cell envelope] + palmitate [cell envelope]. LPC phospholipase B (16:0), cell envelope (No1), encoded by A0A1G4MCL1_LACFM.
- H2O [cell envelope] + phosphatidylcholine (1-16:1, 2-16:1) [cell envelope] + 1.4065e-07 prot_A0A1G4MCL1 [cytoplasm] -> H+ [cell envelope] + palmitoleate [cell envelope] + 1-acylglycerophosphocholine (16:1) [cell envelope]. PC phospholipase B (1-16:1, 2-16:1), cell envelope (No1), encoded by A0A1G4MCL1_LACFM.
- H2O [cell envelope] + 1-acylglycerophosphocholine (16:1) [cell envelope] + 1.4065e-07 prot_A0A1G4MCL1 [cytoplasm] -> H+ [cell envelope] + sn-glycero-3-phosphocholine [cell envelope] + palmitoleate [cell envelope]. LPC phospholipase B (16:1), cell envelope (No1), encoded by A0A1G4MCL1_LACFM.
- H2O [cell envelope] + phosphatidylcholine (1-18:0, 2-16:1) [cell envelope] + 1.4065e-07 prot_A0A1G4MCL1 [cytoplasm] -> H+ [cell envelope] + palmitoleate [cell envelope] + 1-acylglycerophosphocholine (18:0) [cell envelope]. PC phospholipase B (1-18:0, 2-16:1), cell envelope (No1), encoded by A0A1G4MCL1_LACFM.
- H2O [cell envelope] + 1-acylglycerophosphocholine (18:0) [cell envelope] + 1.4065e-07 prot_A0A1G4MCL1 [cytoplasm] -> H+ [cell envelope] + sn-glycero-3-phosphocholine [cell envelope] + stearate [cell envelope]. LPC phospholipase B (18:0), cell envelope (No1), encoded by A0A1G4MCL1_LACFM.
- H2O [cell envelope] + phosphatidylcholine (1-18:1, 2-16:1) [cell envelope] + 1.4065e-07 prot_A0A1G4MCL1 [cytoplasm] -> H+ [cell envelope] + palmitoleate [cell envelope] + 1-acylglycerophosphocholine (18:1) [cell envelope]. PC phospholipase B (1-18:1, 2-16:1), cell envelope (No1), encoded by A0A1G4MCL1_LACFM.
- H2O [cell envelope] + 1-acylglycerophosphocholine (18:1) [cell envelope] + 1.4065e-07 prot_A0A1G4MCL1 [cytoplasm] -> H+ [cell envelope] + sn-glycero-3-phosphocholine [cell envelope] + oleate [cell envelope]. LPC phospholipase B (18:1), cell envelope (No1), encoded by A0A1G4MCL1_LACFM.
- H2O [cell envelope] + phosphatidylcholine (1-16:0, 2-18:1) [cell envelope] + 1.4065e-07 prot_A0A1G4MCL1 [cytoplasm] -> H+ [cell envelope] + 1-acylglycerophosphocholine (16:0) [cell envelope] + oleate [cell envelope]. PC phospholipase B (1-16:0, 2-18:1), cell envelope (No1), encoded by A0A1G4MCL1_LACFM.
- H2O [cell envelope] + phosphatidylcholine (1-16:1, 2-18:1) [cell envelope] + 1.4065e-07 prot_A0A1G4MCL1 [cytoplasm] -> H+ [cell envelope] + 1-acylglycerophosphocholine (16:1) [cell envelope] + oleate [cell envelope]. PC phospholipase B (1-16:1, 2-18:1), cell envelope (No1), encoded by A0A1G4MCL1_LACFM.
- H2O [cell envelope] + phosphatidylcholine (1-18:0, 2-18:1) [cell envelope] + 1.4065e-07 prot_A0A1G4MCL1 [cytoplasm] -> H+ [cell envelope] + 1-acylglycerophosphocholine (18:0) [cell envelope] + oleate [cell envelope]. PC phospholipase B (1-18:0, 2-18:1), cell envelope (No1), encoded by A0A1G4MCL1_LACFM.
- H2O [cell envelope] + phosphatidylcholine (1-18:1, 2-18:1) [cell envelope] + 1.4065e-07 prot_A0A1G4MCL1 [cytoplasm] -> H+ [cell envelope] + 1-acylglycerophosphocholine (18:1) [cell envelope] + oleate [cell envelope]. PC phospholipase B (1-18:1, 2-18:1), cell envelope (No1), encoded by A0A1G4MCL1_LACFM.
- H2O [cell envelope] + phosphatidylethanolamine (1-16:0, 2-16:1) [cell envelope] + 1.4065e-07 prot_A0A1G4MCL1 [cytoplasm] -> H+ [cell envelope] + palmitoleate [cell envelope] + 1-acylglycerophosphoethanolamine (16:0) [cell envelope]. PE phospholipase B (1-16:0, 2-16:1), cell envelope (No1), encoded by A0A1G4MCL1_LACFM.
- H2O [cell envelope] + 1-acylglycerophosphoethanolamine (16:0) [cell envelope] + 1.4065e-07 prot_A0A1G4MCL1 [cytoplasm] -> H+ [cell envelope] + palmitate [cell envelope] + sn-glycero-3-phosphoethanolamine [cell envelope]. LPE phospholipase B (16:0), cell envelope (No1), encoded by A0A1G4MCL1_LACFM.
- H2O [cell envelope] + phosphatidylethanolamine (1-16:1, 2-16:1) [cell envelope] + 1.4065e-07 prot_A0A1G4MCL1 [cytoplasm] -> H+ [cell envelope] + palmitoleate [cell envelope] + 1-acylglycerophosphoethanolamine (16:1) [cell envelope]. PE phospholipase B (1-16:1, 2-16:1), cell envelope (No1), encoded by A0A1G4MCL1_LACFM.
- H2O [cell envelope] + 1-acylglycerophosphoethanolamine (16:1) [cell envelope] + 1.4065e-07 prot_A0A1G4MCL1 [cytoplasm] -> H+ [cell envelope] + palmitoleate [cell envelope] + sn-glycero-3-phosphoethanolamine [cell envelope]. LPE phospholipase B (16:1), cell envelope (No1), encoded by A0A1G4MCL1_LACFM.
- H2O [cell envelope] + phosphatidylethanolamine (1-18:0, 2-16:1) [cell envelope] + 1.4065e-07 prot_A0A1G4MCL1 [cytoplasm] -> H+ [cell envelope] + palmitoleate [cell envelope] + 1-acylglycerophosphoethanolamine (18:0) [cell envelope]. PE phospholipase B (1-18:0, 2-16:1), cell envelope (No1), encoded by A0A1G4MCL1_LACFM.
- H2O [cell envelope] + 1-acylglycerophosphoethanolamine (18:0) [cell envelope] + 1.4065e-07 prot_A0A1G4MCL1 [cytoplasm] -> H+ [cell envelope] + stearate [cell envelope] + sn-glycero-3-phosphoethanolamine [cell envelope]. LPE phospholipase B (18:0), cell envelope (No1), encoded by A0A1G4MCL1_LACFM.
- H2O [cell envelope] + phosphatidylethanolamine (1-18:1, 2-16:1) [cell envelope] + 1.4065e-07 prot_A0A1G4MCL1 [cytoplasm] -> H+ [cell envelope] + palmitoleate [cell envelope] + 1-acylglycerophosphoethanolamine (18:1) [cell envelope]. PE phospholipase B (1-18:1, 2-16:1), cell envelope (No1), encoded by A0A1G4MCL1_LACFM.
- H2O [cell envelope] + 1-acylglycerophosphoethanolamine (18:1) [cell envelope] + 1.4065e-07 prot_A0A1G4MCL1 [cytoplasm] -> H+ [cell envelope] + oleate [cell envelope] + sn-glycero-3-phosphoethanolamine [cell envelope]. LPE phospholipase B (18:1), cell envelope (No1), encoded by A0A1G4MCL1_LACFM.
- H2O [cell envelope] + phosphatidylethanolamine (1-16:0, 2-18:1) [cell envelope] + 1.4065e-07 prot_A0A1G4MCL1 [cytoplasm] -> H+ [cell envelope] + oleate [cell envelope] + 1-acylglycerophosphoethanolamine (16:0) [cell envelope]. PE phospholipase B (1-16:0, 2-18:1), cell envelope (No1), encoded by A0A1G4MCL1_LACFM.
- H2O [cell envelope] + phosphatidylethanolamine (1-16:1, 2-18:1) [cell envelope] + 1.4065e-07 prot_A0A1G4MCL1 [cytoplasm] -> H+ [cell envelope] + oleate [cell envelope] + 1-acylglycerophosphoethanolamine (16:1) [cell envelope]. PE phospholipase B (1-16:1, 2-18:1), cell envelope (No1), encoded by A0A1G4MCL1_LACFM.
- H2O [cell envelope] + phosphatidylethanolamine (1-18:0, 2-18:1) [cell envelope] + 1.4065e-07 prot_A0A1G4MCL1 [cytoplasm] -> H+ [cell envelope] + oleate [cell envelope] + 1-acylglycerophosphoethanolamine (18:0) [cell envelope]. PE phospholipase B (1-18:0, 2-18:1), cell envelope (No1), encoded by A0A1G4MCL1_LACFM.
- H2O [cell envelope] + phosphatidylethanolamine (1-18:1, 2-18:1) [cell envelope] + 1.4065e-07 prot_A0A1G4MCL1 [cytoplasm] -> H+ [cell envelope] + oleate [cell envelope] + 1-acylglycerophosphoethanolamine (18:1) [cell envelope]. PE phospholipase B (1-18:1, 2-18:1), cell envelope (No1), encoded by A0A1G4MCL1_LACFM.
- H2O [cell envelope] + phosphatidyl-L-serine (1-16:0, 2-16:1) [cell envelope] + 1.4065e-07 prot_A0A1G4MCL1 [cytoplasm] -> H+ [cell envelope] + palmitoleate [cell envelope] + 1-acylglycerophosphoserine (16:0) [cell envelope]. PS phospholipase B (1-16:0, 2-16:1), cell envelope (No1), encoded by A0A1G4MCL1_LACFM.
- H2O [cell envelope] + 1-acylglycerophosphoserine (16:0) [cell envelope] + 1.4065e-07 prot_A0A1G4MCL1 [cytoplasm] -> H+ [cell envelope] + palmitate [cell envelope] + sn-glycero-3-phosphoserine [cell envelope]. LPS phospholipase B (16:0), cell envelope (No1), encoded by A0A1G4MCL1_LACFM.
- H2O [cell envelope] + phosphatidyl-L-serine (1-16:1, 2-16:1) [cell envelope] + 1.4065e-07 prot_A0A1G4MCL1 [cytoplasm] -> H+ [cell envelope] + palmitoleate [cell envelope] + 1-acylglycerophosphoserine (16:1) [cell envelope]. PS phospholipase B (1-16:1, 2-16:1), cell envelope (No1), encoded by A0A1G4MCL1_LACFM.
- H2O [cell envelope] + 1-acylglycerophosphoserine (16:1) [cell envelope] + 1.4065e-07 prot_A0A1G4MCL1 [cytoplasm] -> H+ [cell envelope] + palmitoleate [cell envelope] + sn-glycero-3-phosphoserine [cell envelope]. LPS phospholipase B (16:1), cell envelope (No1), encoded by A0A1G4MCL1_LACFM.
- H2O [cell envelope] + phosphatidyl-L-serine (1-18:0, 2-16:1) [cell envelope] + 1.4065e-07 prot_A0A1G4MCL1 [cytoplasm] -> H+ [cell envelope] + palmitoleate [cell envelope] + 1-acylglycerophosphoserine (18:0) [cell envelope]. PS phospholipase B (1-18:0, 2-16:1), cell envelope (No1), encoded by A0A1G4MCL1_LACFM.
- H2O [cell envelope] + 1-acylglycerophosphoserine (18:0) [cell envelope] + 1.4065e-07 prot_A0A1G4MCL1 [cytoplasm] -> H+ [cell envelope] + stearate [cell envelope] + sn-glycero-3-phosphoserine [cell envelope]. LPS phospholipase B (18:0), cell envelope (No1), encoded by A0A1G4MCL1_LACFM.
- H2O [cell envelope] + phosphatidyl-L-serine (1-18:1, 2-16:1) [cell envelope] + 1.4065e-07 prot_A0A1G4MCL1 [cytoplasm] -> H+ [cell envelope] + palmitoleate [cell envelope] + 1-acylglycerophosphoserine (18:1) [cell envelope]. PS phospholipase B (1-18:1, 2-16:1), cell envelope (No1), encoded by A0A1G4MCL1_LACFM.
- H2O [cell envelope] + 1-acylglycerophosphoserine (18:1) [cell envelope] + 1.4065e-07 prot_A0A1G4MCL1 [cytoplasm] -> H+ [cell envelope] + oleate [cell envelope] + sn-glycero-3-phosphoserine [cell envelope]. LPS phospholipase B (18:1), cell envelope (No1), encoded by A0A1G4MCL1_LACFM.
- H2O [cell envelope] + phosphatidyl-L-serine (1-16:0, 2-18:1) [cell envelope] + 1.4065e-07 prot_A0A1G4MCL1 [cytoplasm] -> H+ [cell envelope] + oleate [cell envelope] + 1-acylglycerophosphoserine (16:0) [cell envelope]. PS phospholipase B (1-16:0, 2-18:1), cell envelope (No1), encoded by A0A1G4MCL1_LACFM.
- H2O [cell envelope] + phosphatidyl-L-serine (1-16:1, 2-18:1) [cell envelope] + 1.4065e-07 prot_A0A1G4MCL1 [cytoplasm] -> H+ [cell envelope] + oleate [cell envelope] + 1-acylglycerophosphoserine (16:1) [cell envelope]. PS phospholipase B (1-16:1, 2-18:1), cell envelope (No1), encoded by A0A1G4MCL1_LACFM.
- H2O [cell envelope] + phosphatidyl-L-serine (1-18:0, 2-18:1) [cell envelope] + 1.4065e-07 prot_A0A1G4MCL1 [cytoplasm] -> H+ [cell envelope] + oleate [cell envelope] + 1-acylglycerophosphoserine (18:0) [cell envelope]. PS phospholipase B (1-18:0, 2-18:1), cell envelope (No1), encoded by A0A1G4MCL1_LACFM.
- H2O [cell envelope] + phosphatidyl-L-serine (1-18:1, 2-18:1) [cell envelope] + 1.4065e-07 prot_A0A1G4MCL1 [cytoplasm] -> H+ [cell envelope] + oleate [cell envelope] + 1-acylglycerophosphoserine (18:1) [cell envelope]. PS phospholipase B (1-18:1, 2-18:1), cell envelope (No1), encoded by A0A1G4MCL1_LACFM.
- 1-phosphatidyl-1D-myo-inositol (1-16:0, 2-16:1) [cell envelope] + H2O [cell envelope] + 1.4065e-07 prot_A0A1G4MCL1 [cytoplasm] -> H+ [cell envelope] + palmitoleate [cell envelope] + 1-acylglycerophosphoinositol (16:0) [cell envelope]. PI phospholipase B (1-16:0, 2-16:1), cell envelope (No1), encoded by A0A1G4MCL1_LACFM.
- H2O [cell envelope] + 1-acylglycerophosphoinositol (16:0) [cell envelope] + 1.4065e-07 prot_A0A1G4MCL1 [cytoplasm] -> H+ [cell envelope] + palmitate [cell envelope] + 1-(sn-glycero-3-phospho)-1D-myo-inositol [cell envelope]. LPI phospholipase B (16:0), cell envelope (No1), encoded by A0A1G4MCL1_LACFM.
- 1-phosphatidyl-1D-myo-inositol (1-16:1, 2-16:1) [cell envelope] + H2O [cell envelope] + 1.4065e-07 prot_A0A1G4MCL1 [cytoplasm] -> H+ [cell envelope] + palmitoleate [cell envelope] + 1-acylglycerophosphoinositol (16:1) [cell envelope]. PI phospholipase B (1-16:1, 2-16:1), cell envelope (No1), encoded by A0A1G4MCL1_LACFM.
- H2O [cell envelope] + 1-acylglycerophosphoinositol (16:1) [cell envelope] + 1.4065e-07 prot_A0A1G4MCL1 [cytoplasm] -> H+ [cell envelope] + palmitoleate [cell envelope] + 1-(sn-glycero-3-phospho)-1D-myo-inositol [cell envelope]. LPI phospholipase B (16:1), cell envelope (No1), encoded by A0A1G4MCL1_LACFM.
- 1-phosphatidyl-1D-myo-inositol (1-18:0, 2-16:1) [cell envelope] + H2O [cell envelope] + 1.4065e-07 prot_A0A1G4MCL1 [cytoplasm] -> H+ [cell envelope] + palmitoleate [cell envelope] + 1-acylglycerophosphoinositol (18:0) [cell envelope]. PI phospholipase B (1-18:0, 2-16:1), cell envelope (No1), encoded by A0A1G4MCL1_LACFM.
- H2O [cell envelope] + 1-acylglycerophosphoinositol (18:0) [cell envelope] + 1.4065e-07 prot_A0A1G4MCL1 [cytoplasm] -> H+ [cell envelope] + stearate [cell envelope] + 1-(sn-glycero-3-phospho)-1D-myo-inositol [cell envelope]. LPI phospholipase B (18:0), cell envelope (No1), encoded by A0A1G4MCL1_LACFM.
- 1-phosphatidyl-1D-myo-inositol (1-18:1, 2-16:1) [cell envelope] + H2O [cell envelope] + 1.4065e-07 prot_A0A1G4MCL1 [cytoplasm] -> H+ [cell envelope] + palmitoleate [cell envelope] + 1-acylglycerophosphoinositol (18:1) [cell envelope]. PI phospholipase B (1-18:1, 2-16:1), cell envelope (No1), encoded by A0A1G4MCL1_LACFM.
- H2O [cell envelope] + 1-acylglycerophosphoinositol (18:1) [cell envelope] + 1.4065e-07 prot_A0A1G4MCL1 [cytoplasm] -> H+ [cell envelope] + oleate [cell envelope] + 1-(sn-glycero-3-phospho)-1D-myo-inositol [cell envelope]. LPI phospholipase B (18:1), cell envelope (No1), encoded by A0A1G4MCL1_LACFM.
- 1-phosphatidyl-1D-myo-inositol (1-16:0, 2-18:1) [cell envelope] + H2O [cell envelope] + 1.4065e-07 prot_A0A1G4MCL1 [cytoplasm] -> H+ [cell envelope] + oleate [cell envelope] + 1-acylglycerophosphoinositol (16:0) [cell envelope]. PI phospholipase B (1-16:0, 2-18:1), cell envelope (No1), encoded by A0A1G4MCL1_LACFM.
- 1-phosphatidyl-1D-myo-inositol (1-16:1, 2-18:1) [cell envelope] + H2O [cell envelope] + 1.4065e-07 prot_A0A1G4MCL1 [cytoplasm] -> H+ [cell envelope] + oleate [cell envelope] + 1-acylglycerophosphoinositol (16:1) [cell envelope]. PI phospholipase B (1-16:1, 2-18:1), cell envelope (No1), encoded by A0A1G4MCL1_LACFM.
- 1-phosphatidyl-1D-myo-inositol (1-18:0, 2-18:1) [cell envelope] + H2O [cell envelope] + 1.4065e-07 prot_A0A1G4MCL1 [cytoplasm] -> H+ [cell envelope] + oleate [cell envelope] + 1-acylglycerophosphoinositol (18:0) [cell envelope]. PI phospholipase B (1-18:0, 2-18:1), cell envelope (No1), encoded by A0A1G4MCL1_LACFM.
- 1-phosphatidyl-1D-myo-inositol (1-18:1, 2-18:1) [cell envelope] + H2O [cell envelope] + 1.4065e-07 prot_A0A1G4MCL1 [cytoplasm] -> H+ [cell envelope] + oleate [cell envelope] + 1-acylglycerophosphoinositol (18:1) [cell envelope]. PI phospholipase B (1-18:1, 2-18:1), cell envelope (No1), encoded by A0A1G4MCL1_LACFM.
- phosphatidylcholine (1-16:0, 2-16:1) [cell envelope] + H2O [cell envelope] + 0.00029869 prot_A0A1G4M8R1 [cytoplasm] -> choline [cell envelope] + H+ [cell envelope] + phosphatidate (1-16:0, 2-16:1) [cell envelope]. PC phospholipase D (1-16:0, 2-16:1), cell envelope (No1), encoded by A0A1G4M8R1_LACFM.
- H2O [cell envelope] + phosphatidylcholine (1-16:1, 2-16:1) [cell envelope] + 0.00029869 prot_A0A1G4M8R1 [cytoplasm] -> choline [cell envelope] + H+ [cell envelope] + phosphatidate (1-16:1, 2-16:1) [cell envelope]. PC phospholipase D (1-16:1, 2-16:1), cell envelope (No1), encoded by A0A1G4M8R1_LACFM.
- H2O [cell envelope] + phosphatidylcholine (1-18:0, 2-16:1) [cell envelope] + 0.00029869 prot_A0A1G4M8R1 [cytoplasm] -> choline [cell envelope] + H+ [cell envelope] + phosphatidate (1-18:0, 2-16:1) [cell envelope]. PC phospholipase D (1-18:0, 2-16:1), cell envelope (No1), encoded by A0A1G4M8R1_LACFM.
- H2O [cell envelope] + phosphatidylcholine (1-18:1, 2-16:1) [cell envelope] + 0.00029869 prot_A0A1G4M8R1 [cytoplasm] -> choline [cell envelope] + H+ [cell envelope] + phosphatidate (1-18:1, 2-16:1) [cell envelope]. PC phospholipase D (1-18:1, 2-16:1), cell envelope (No1), encoded by A0A1G4M8R1_LACFM.
- H2O [cell envelope] + phosphatidylcholine (1-16:0, 2-18:1) [cell envelope] + 0.00029869 prot_A0A1G4M8R1 [cytoplasm] -> choline [cell envelope] + H+ [cell envelope] + phosphatidate (1-16:0, 2-18:1) [cell envelope]. PC phospholipase D (1-16:0, 2-18:1), cell envelope (No1), encoded by A0A1G4M8R1_LACFM.
- H2O [cell envelope] + phosphatidylcholine (1-16:1, 2-18:1) [cell envelope] + 0.00029869 prot_A0A1G4M8R1 [cytoplasm] -> choline [cell envelope] + H+ [cell envelope] + phosphatidate (1-16:1, 2-18:1) [cell envelope]. PC phospholipase D (1-16:1, 2-18:1), cell envelope (No1), encoded by A0A1G4M8R1_LACFM.
- H2O [cell envelope] + phosphatidylcholine (1-18:0, 2-18:1) [cell envelope] + 0.00029869 prot_A0A1G4M8R1 [cytoplasm] -> choline [cell envelope] + H+ [cell envelope] + phosphatidate (1-18:0, 2-18:1) [cell envelope]. PC phospholipase D (1-18:0, 2-18:1), cell envelope (No1), encoded by A0A1G4M8R1_LACFM.
- H2O [cell envelope] + phosphatidylcholine (1-18:1, 2-18:1) [cell envelope] + 0.00029869 prot_A0A1G4M8R1 [cytoplasm] -> choline [cell envelope] + H+ [cell envelope] + phosphatidate (1-18:1, 2-18:1) [cell envelope]. PC phospholipase D (1-18:1, 2-18:1), cell envelope (No1), encoded by A0A1G4M8R1_LACFM.
- 3-(3-sn-phosphatidyl)-sn-glycerol 1-phosphate (1-16:0, 2-16:1) + H2O -> phosphatidylglycerol (1-16:0, 2-16:1) + phosphate in the mitochondrial membrane. PGP phosphatase (1-16:0, 2-16:1), mitochondrial membrane (EC 3.1.3.27), encoded by A0A1G4MC33_LACFM.
- CDP-diacylglycerol (1-16:0, 2-16:1) + phosphatidylglycerol (1-16:0, 2-16:1) -> H+ + CMP + cardiolipin (1-16:0, 2-16:1, 3-16:0, 4-16:1) in the mitochondrial membrane. CL synthase (1-16:0, 2-16:1, 3-16:0, 4-16:1), mitochondrial membrane (EC 2.7.8.41), encoded by A0A1G4M7K2_LACFM.
- H2O + cardiolipin (1-16:0, 2-16:1, 3-16:0, 4-16:1) -> H+ + monolysocardiolipin (2-16:1, 3-16:0, 4-16:1) + palmitate in the mitochondrial membrane. CL (1-16:0, 2-16:1, 3-16:0, 4-16:1) phospholipase (1-position), mitochondrial membrane (EC 3.5.1.-), encoded by A0A1G4MIU6_LACFM.
- monolysocardiolipin (2-16:1, 3-16:0, 4-16:1) + phosphatidylcholine (1-16:0, 2-16:1) -> cardiolipin (1-16:1, 2-16:1, 3-16:0, 4-16:1) + 1-acylglycerophosphocholine (16:0) in the mitochondrial membrane. MLCL (2-16:1, 3-16:0, 4-16:1):PC (1-16:0, 2-16:1) acyltransferase, mitochondrial membrane (EC 2.3.1.23), encoded by A0A1G4MES9_LACFM.
- H2O + cardiolipin (1-16:1, 2-16:1, 3-16:0, 4-16:1) -> H+ + palmitate + monolysocardiolipin (1-16:1, 2-16:1, 4-16:1) in the mitochondrial membrane. CL (1-16:1, 2-16:1, 3-16:0, 4-16:1) phospholipase (3-position), mitochondrial membrane (EC 3.5.1.-), encoded by A0A1G4MIU6_LACFM.
- monolysocardiolipin (1-16:1, 2-16:1, 4-16:1) + phosphatidylcholine (1-16:0, 2-16:1) -> cardiolipin (1-16:1, 2-16:1, 3-16:1, 4-16:1) + 1-acylglycerophosphocholine (16:0) in the mitochondrial membrane. MLCL (1-16:1, 2-16:1, 4-16:1):PC (1-16:0, 2-16:1) acyltransferase, mitochondrial membrane (EC 2.3.1.23), encoded by A0A1G4MES9_LACFM.
- cardiolipin (1-16:1, 2-16:1, 3-16:1, 4-16:1) + 1-acylglycerophosphocholine (16:0) -> monolysocardiolipin (2-16:1, 3-16:1, 4-16:1) + phosphatidylcholine (1-16:0, 2-16:1) in the mitochondrial membrane. MLCL (2-16:1, 3-16:1, 4-16:1):PC (1-16:0, 2-16:1) acyltransferase, mitochondrial membrane (reversible) (EC 2.3.1.23), encoded by A0A1G4MES9_LACFM.
- monolysocardiolipin (2-16:1, 3-16:1, 4-16:1) + phosphatidylcholine (1-16:0, 2-16:1) -> cardiolipin (1-16:1, 2-16:1, 3-16:1, 4-16:1) + 1-acylglycerophosphocholine (16:0) in the mitochondrial membrane. MLCL (2-16:1, 3-16:1, 4-16:1):PC (1-16:0, 2-16:1) acyltransferase, mitochondrial membrane (EC 2.3.1.23), encoded by A0A1G4MES9_LACFM.
- cardiolipin (1-16:1, 2-16:1, 3-16:1, 4-16:1) + 1-acylglycerophosphocholine (16:1) -> monolysocardiolipin (2-16:1, 3-16:1, 4-16:1) + phosphatidylcholine (1-16:1, 2-16:1) in the mitochondrial membrane. MLCL (2-16:1, 3-16:1, 4-16:1):PC (1-16:1, 2-16:1) acyltransferase, mitochondrial membrane (reversible) (EC 2.3.1.23), encoded by A0A1G4MES9_LACFM.
- monolysocardiolipin (2-16:1, 3-16:1, 4-16:1) + phosphatidylcholine (1-16:1, 2-16:1) -> cardiolipin (1-16:1, 2-16:1, 3-16:1, 4-16:1) + 1-acylglycerophosphocholine (16:1) in the mitochondrial membrane. MLCL (2-16:1, 3-16:1, 4-16:1):PC (1-16:1, 2-16:1) acyltransferase, mitochondrial membrane (EC 2.3.1.23), encoded by A0A1G4MES9_LACFM.
- cardiolipin (1-16:1, 2-16:1, 3-16:1, 4-16:1) + 1-acylglycerophosphocholine (18:0) -> monolysocardiolipin (2-16:1, 3-16:1, 4-16:1) + phosphatidylcholine (1-18:0, 2-16:1) in the mitochondrial membrane. MLCL (2-16:1, 3-16:1, 4-16:1):PC (1-18:0, 2-16:1) acyltransferase, mitochondrial membrane (reversible) (EC 2.3.1.23), encoded by A0A1G4MES9_LACFM.
- monolysocardiolipin (2-16:1, 3-16:1, 4-16:1) + phosphatidylcholine (1-18:0, 2-16:1) -> cardiolipin (1-16:1, 2-16:1, 3-16:1, 4-16:1) + 1-acylglycerophosphocholine (18:0) in the mitochondrial membrane. MLCL (2-16:1, 3-16:1, 4-16:1):PC (1-18:0, 2-16:1) acyltransferase, mitochondrial membrane (EC 2.3.1.23), encoded by A0A1G4MES9_LACFM.
- cardiolipin (1-16:1, 2-16:1, 3-16:1, 4-16:1) + 1-acylglycerophosphocholine (18:1) -> monolysocardiolipin (2-16:1, 3-16:1, 4-16:1) + phosphatidylcholine (1-18:1, 2-16:1) in the mitochondrial membrane. MLCL (2-16:1, 3-16:1, 4-16:1):PC (1-18:1, 2-16:1) acyltransferase, mitochondrial membrane (reversible) (EC 2.3.1.23), encoded by A0A1G4MES9_LACFM.
- monolysocardiolipin (2-16:1, 3-16:1, 4-16:1) + phosphatidylcholine (1-18:1, 2-16:1) -> cardiolipin (1-16:1, 2-16:1, 3-16:1, 4-16:1) + 1-acylglycerophosphocholine (18:1) in the mitochondrial membrane. MLCL (2-16:1, 3-16:1, 4-16:1):PC (1-18:1, 2-16:1) acyltransferase, mitochondrial membrane (EC 2.3.1.23), encoded by A0A1G4MES9_LACFM.
- cardiolipin (1-16:1, 2-16:1, 3-16:1, 4-16:1) + 1-acylglycerophosphocholine (16:0) -> monolysocardiolipin (1-16:1, 2-16:1, 4-16:1) + phosphatidylcholine (1-16:0, 2-16:1) in the mitochondrial membrane. MLCL (1-16:1, 2-16:1, 4-16:1):PC (1-16:0, 2-16:1) acyltransferase, mitochondrial membrane (reversible) (EC 2.3.1.23), encoded by A0A1G4MES9_LACFM.
- monolysocardiolipin (1-16:1, 2-16:1, 4-16:1) + phosphatidylcholine (1-16:1, 2-16:1) -> cardiolipin (1-16:1, 2-16:1, 3-16:1, 4-16:1) + 1-acylglycerophosphocholine (16:1) in the mitochondrial membrane. MLCL (1-16:1, 2-16:1, 4-16:1):PC (1-16:1, 2-16:1) acyltransferase, mitochondrial membrane (EC 2.3.1.23), encoded by A0A1G4MES9_LACFM.
- cardiolipin (1-16:1, 2-16:1, 3-16:1, 4-16:1) + 1-acylglycerophosphocholine (16:1) -> monolysocardiolipin (1-16:1, 2-16:1, 4-16:1) + phosphatidylcholine (1-16:1, 2-16:1) in the mitochondrial membrane. MLCL (1-16:1, 2-16:1, 4-16:1):PC (1-16:1, 2-16:1) acyltransferase, mitochondrial membrane (reversible) (EC 2.3.1.23), encoded by A0A1G4MES9_LACFM.
- monolysocardiolipin (1-16:1, 2-16:1, 4-16:1) + phosphatidylcholine (1-18:0, 2-16:1) -> cardiolipin (1-16:1, 2-16:1, 3-16:1, 4-16:1) + 1-acylglycerophosphocholine (18:0) in the mitochondrial membrane. MLCL (1-16:1, 2-16:1, 4-16:1):PC (1-18:0, 2-16:1) acyltransferase, mitochondrial membrane (EC 2.3.1.23), encoded by A0A1G4MES9_LACFM.
- cardiolipin (1-16:1, 2-16:1, 3-16:1, 4-16:1) + 1-acylglycerophosphocholine (18:0) -> monolysocardiolipin (1-16:1, 2-16:1, 4-16:1) + phosphatidylcholine (1-18:0, 2-16:1) in the mitochondrial membrane. MLCL (1-16:1, 2-16:1, 4-16:1):PC (1-18:0, 2-16:1) acyltransferase, mitochondrial membrane (reversible) (EC 2.3.1.23), encoded by A0A1G4MES9_LACFM.
- monolysocardiolipin (1-16:1, 2-16:1, 4-16:1) + phosphatidylcholine (1-18:1, 2-16:1) -> cardiolipin (1-16:1, 2-16:1, 3-16:1, 4-16:1) + 1-acylglycerophosphocholine (18:1) in the mitochondrial membrane. MLCL (1-16:1, 2-16:1, 4-16:1):PC (1-18:1, 2-16:1) acyltransferase, mitochondrial membrane (EC 2.3.1.23), encoded by A0A1G4MES9_LACFM.
- cardiolipin (1-16:1, 2-16:1, 3-16:1, 4-16:1) + 1-acylglycerophosphocholine (18:1) -> monolysocardiolipin (1-16:1, 2-16:1, 4-16:1) + phosphatidylcholine (1-18:1, 2-16:1) in the mitochondrial membrane. MLCL (1-16:1, 2-16:1, 4-16:1):PC (1-18:1, 2-16:1) acyltransferase, mitochondrial membrane (reversible) (EC 2.3.1.23), encoded by A0A1G4MES9_LACFM.
- monolysocardiolipin (1-16:1, 2-16:1, 4-16:1) + phosphatidylcholine (1-16:0, 2-18:1) -> cardiolipin (1-16:1, 2-16:1, 3-18:1, 4-16:1) + 1-acylglycerophosphocholine (16:0) in the mitochondrial membrane. MLCL (1-16:1, 2-16:1, 4-16:1):PC (1-16:0, 2-18:1) acyltransferase, mitochondrial membrane (EC 2.3.1.23), encoded by A0A1G4MES9_LACFM.
- cardiolipin (1-16:1, 2-16:1, 3-18:1, 4-16:1) + 1-acylglycerophosphocholine (16:0) -> monolysocardiolipin (2-16:1, 3-18:1, 4-16:1) + phosphatidylcholine (1-16:0, 2-16:1) in the mitochondrial membrane. MLCL (2-16:1, 3-18:1, 4-16:1):PC (1-16:0, 2-16:1) acyltransferase, mitochondrial membrane (reversible) (EC 2.3.1.23), encoded by A0A1G4MES9_LACFM.
- monolysocardiolipin (2-16:1, 3-18:1, 4-16:1) + phosphatidylcholine (1-16:0, 2-16:1) -> cardiolipin (1-16:1, 2-16:1, 3-18:1, 4-16:1) + 1-acylglycerophosphocholine (16:0) in the mitochondrial membrane. MLCL (2-16:1, 3-18:1, 4-16:1):PC (1-16:0, 2-16:1) acyltransferase, mitochondrial membrane (EC 2.3.1.23), encoded by A0A1G4MES9_LACFM.
- cardiolipin (1-16:1, 2-16:1, 3-18:1, 4-16:1) + 1-acylglycerophosphocholine (16:1) -> monolysocardiolipin (2-16:1, 3-18:1, 4-16:1) + phosphatidylcholine (1-16:1, 2-16:1) in the mitochondrial membrane. MLCL (2-16:1, 3-18:1, 4-16:1):PC (1-16:1, 2-16:1) acyltransferase, mitochondrial membrane (reversible) (EC 2.3.1.23), encoded by A0A1G4MES9_LACFM.
- monolysocardiolipin (2-16:1, 3-18:1, 4-16:1) + phosphatidylcholine (1-16:1, 2-16:1) -> cardiolipin (1-16:1, 2-16:1, 3-18:1, 4-16:1) + 1-acylglycerophosphocholine (16:1) in the mitochondrial membrane. MLCL (2-16:1, 3-18:1, 4-16:1):PC (1-16:1, 2-16:1) acyltransferase, mitochondrial membrane (EC 2.3.1.23), encoded by A0A1G4MES9_LACFM.
- cardiolipin (1-16:1, 2-16:1, 3-18:1, 4-16:1) + 1-acylglycerophosphocholine (18:0) -> monolysocardiolipin (2-16:1, 3-18:1, 4-16:1) + phosphatidylcholine (1-18:0, 2-16:1) in the mitochondrial membrane. MLCL (2-16:1, 3-18:1, 4-16:1):PC (1-18:0, 2-16:1) acyltransferase, mitochondrial membrane (reversible) (EC 2.3.1.23), encoded by A0A1G4MES9_LACFM.
- monolysocardiolipin (2-16:1, 3-18:1, 4-16:1) + phosphatidylcholine (1-18:0, 2-16:1) -> cardiolipin (1-16:1, 2-16:1, 3-18:1, 4-16:1) + 1-acylglycerophosphocholine (18:0) in the mitochondrial membrane. MLCL (2-16:1, 3-18:1, 4-16:1):PC (1-18:0, 2-16:1) acyltransferase, mitochondrial membrane (EC 2.3.1.23), encoded by A0A1G4MES9_LACFM.
- cardiolipin (1-16:1, 2-16:1, 3-18:1, 4-16:1) + 1-acylglycerophosphocholine (18:1) -> monolysocardiolipin (2-16:1, 3-18:1, 4-16:1) + phosphatidylcholine (1-18:1, 2-16:1) in the mitochondrial membrane. MLCL (2-16:1, 3-18:1, 4-16:1):PC (1-18:1, 2-16:1) acyltransferase, mitochondrial membrane (reversible) (EC 2.3.1.23), encoded by A0A1G4MES9_LACFM.
- monolysocardiolipin (2-16:1, 3-18:1, 4-16:1) + phosphatidylcholine (1-18:1, 2-16:1) -> cardiolipin (1-16:1, 2-16:1, 3-18:1, 4-16:1) + 1-acylglycerophosphocholine (18:1) in the mitochondrial membrane. MLCL (2-16:1, 3-18:1, 4-16:1):PC (1-18:1, 2-16:1) acyltransferase, mitochondrial membrane (EC 2.3.1.23), encoded by A0A1G4MES9_LACFM.
- cardiolipin (1-16:1, 2-16:1, 3-18:1, 4-16:1) + 1-acylglycerophosphocholine (16:0) -> monolysocardiolipin (1-16:1, 2-16:1, 4-16:1) + phosphatidylcholine (1-16:0, 2-18:1) in the mitochondrial membrane. MLCL (1-16:1, 2-16:1, 4-16:1):PC (1-16:0, 2-18:1) acyltransferase, mitochondrial membrane (reversible) (EC 2.3.1.23), encoded by A0A1G4MES9_LACFM.
- monolysocardiolipin (1-16:1, 2-16:1, 4-16:1) + phosphatidylcholine (1-16:1, 2-18:1) -> cardiolipin (1-16:1, 2-16:1, 3-18:1, 4-16:1) + 1-acylglycerophosphocholine (16:1) in the mitochondrial membrane. MLCL (1-16:1, 2-16:1, 4-16:1):PC (1-16:1, 2-18:1) acyltransferase, mitochondrial membrane (EC 2.3.1.23), encoded by A0A1G4MES9_LACFM.
- cardiolipin (1-16:1, 2-16:1, 3-18:1, 4-16:1) + 1-acylglycerophosphocholine (16:1) -> monolysocardiolipin (1-16:1, 2-16:1, 4-16:1) + phosphatidylcholine (1-16:1, 2-18:1) in the mitochondrial membrane. MLCL (1-16:1, 2-16:1, 4-16:1):PC (1-16:1, 2-18:1) acyltransferase, mitochondrial membrane (reversible) (EC 2.3.1.23), encoded by A0A1G4MES9_LACFM.
- monolysocardiolipin (1-16:1, 2-16:1, 4-16:1) + phosphatidylcholine (1-18:0, 2-18:1) -> cardiolipin (1-16:1, 2-16:1, 3-18:1, 4-16:1) + 1-acylglycerophosphocholine (18:0) in the mitochondrial membrane. MLCL (1-16:1, 2-16:1, 4-16:1):PC (1-18:0, 2-18:1) acyltransferase, mitochondrial membrane (EC 2.3.1.23), encoded by A0A1G4MES9_LACFM.
- cardiolipin (1-16:1, 2-16:1, 3-18:1, 4-16:1) + 1-acylglycerophosphocholine (18:0) -> monolysocardiolipin (1-16:1, 2-16:1, 4-16:1) + phosphatidylcholine (1-18:0, 2-18:1) in the mitochondrial membrane. MLCL (1-16:1, 2-16:1, 4-16:1):PC (1-18:0, 2-18:1) acyltransferase, mitochondrial membrane (reversible) (EC 2.3.1.23), encoded by A0A1G4MES9_LACFM.
- monolysocardiolipin (1-16:1, 2-16:1, 4-16:1) + phosphatidylcholine (1-18:1, 2-18:1) -> cardiolipin (1-16:1, 2-16:1, 3-18:1, 4-16:1) + 1-acylglycerophosphocholine (18:1) in the mitochondrial membrane. MLCL (1-16:1, 2-16:1, 4-16:1):PC (1-18:1, 2-18:1) acyltransferase, mitochondrial membrane (EC 2.3.1.23), encoded by A0A1G4MES9_LACFM.
- cardiolipin (1-16:1, 2-16:1, 3-18:1, 4-16:1) + 1-acylglycerophosphocholine (18:1) -> monolysocardiolipin (1-16:1, 2-16:1, 4-16:1) + phosphatidylcholine (1-18:1, 2-18:1) in the mitochondrial membrane. MLCL (1-16:1, 2-16:1, 4-16:1):PC (1-18:1, 2-18:1) acyltransferase, mitochondrial membrane (reversible) (EC 2.3.1.23), encoded by A0A1G4MES9_LACFM.
- monolysocardiolipin (2-16:1, 3-16:0, 4-16:1) + phosphatidylcholine (1-18:1, 2-18:1) -> cardiolipin (1-18:1, 2-16:1, 3-16:0, 4-16:1) + 1-acylglycerophosphocholine (18:1) in the mitochondrial membrane. MLCL (2-16:1, 3-16:0, 4-16:1):PC (1-18:1, 2-18:1) acyltransferase, mitochondrial membrane (EC 2.3.1.23), encoded by A0A1G4MES9_LACFM.
- H2O + cardiolipin (1-18:1, 2-16:1, 3-16:0, 4-16:1) -> H+ + palmitate + monolysocardiolipin (1-18:1, 2-16:1, 4-16:1) in the mitochondrial membrane. CL (1-18:1, 2-16:1, 3-16:0, 4-16:1) phospholipase (3-position), mitochondrial membrane (EC 3.5.1.-), encoded by A0A1G4MIU6_LACFM.
- monolysocardiolipin (1-18:1, 2-16:1, 4-16:1) + phosphatidylcholine (1-16:0, 2-16:1) -> cardiolipin (1-18:1, 2-16:1, 3-16:1, 4-16:1) + 1-acylglycerophosphocholine (16:0) in the mitochondrial membrane. MLCL (1-18:1, 2-16:1, 4-16:1):PC (1-16:0, 2-16:1) acyltransferase, mitochondrial membrane (EC 2.3.1.23), encoded by A0A1G4MES9_LACFM.
- cardiolipin (1-18:1, 2-16:1, 3-16:1, 4-16:1) + 1-acylglycerophosphocholine (16:0) -> monolysocardiolipin (2-16:1, 3-16:1, 4-16:1) + phosphatidylcholine (1-16:0, 2-18:1) in the mitochondrial membrane. MLCL (2-16:1, 3-16:1, 4-16:1):PC (1-16:0, 2-18:1) acyltransferase, mitochondrial membrane (reversible) (EC 2.3.1.23), encoded by A0A1G4MES9_LACFM.
- monolysocardiolipin (2-16:1, 3-16:1, 4-16:1) + phosphatidylcholine (1-16:0, 2-18:1) -> cardiolipin (1-18:1, 2-16:1, 3-16:1, 4-16:1) + 1-acylglycerophosphocholine (16:0) in the mitochondrial membrane. MLCL (2-16:1, 3-16:1, 4-16:1):PC (1-16:0, 2-18:1) acyltransferase, mitochondrial membrane (EC 2.3.1.23), encoded by A0A1G4MES9_LACFM.
- cardiolipin (1-18:1, 2-16:1, 3-16:1, 4-16:1) + 1-acylglycerophosphocholine (16:1) -> monolysocardiolipin (2-16:1, 3-16:1, 4-16:1) + phosphatidylcholine (1-16:1, 2-18:1) in the mitochondrial membrane. MLCL (2-16:1, 3-16:1, 4-16:1):PC (1-16:1, 2-18:1) acyltransferase, mitochondrial membrane (reversible) (EC 2.3.1.23), encoded by A0A1G4MES9_LACFM.
- monolysocardiolipin (2-16:1, 3-16:1, 4-16:1) + phosphatidylcholine (1-16:1, 2-18:1) -> cardiolipin (1-18:1, 2-16:1, 3-16:1, 4-16:1) + 1-acylglycerophosphocholine (16:1) in the mitochondrial membrane. MLCL (2-16:1, 3-16:1, 4-16:1):PC (1-16:1, 2-18:1) acyltransferase, mitochondrial membrane (EC 2.3.1.23), encoded by A0A1G4MES9_LACFM.
- cardiolipin (1-18:1, 2-16:1, 3-16:1, 4-16:1) + 1-acylglycerophosphocholine (18:0) -> monolysocardiolipin (2-16:1, 3-16:1, 4-16:1) + phosphatidylcholine (1-18:0, 2-18:1) in the mitochondrial membrane. MLCL (2-16:1, 3-16:1, 4-16:1):PC (1-18:0, 2-18:1) acyltransferase, mitochondrial membrane (reversible) (EC 2.3.1.23), encoded by A0A1G4MES9_LACFM.
- monolysocardiolipin (2-16:1, 3-16:1, 4-16:1) + phosphatidylcholine (1-18:0, 2-18:1) -> cardiolipin (1-18:1, 2-16:1, 3-16:1, 4-16:1) + 1-acylglycerophosphocholine (18:0) in the mitochondrial membrane. MLCL (2-16:1, 3-16:1, 4-16:1):PC (1-18:0, 2-18:1) acyltransferase, mitochondrial membrane (EC 2.3.1.23), encoded by A0A1G4MES9_LACFM.
- cardiolipin (1-18:1, 2-16:1, 3-16:1, 4-16:1) + 1-acylglycerophosphocholine (18:1) -> monolysocardiolipin (2-16:1, 3-16:1, 4-16:1) + phosphatidylcholine (1-18:1, 2-18:1) in the mitochondrial membrane. MLCL (2-16:1, 3-16:1, 4-16:1):PC (1-18:1, 2-18:1) acyltransferase, mitochondrial membrane (reversible) (EC 2.3.1.23), encoded by A0A1G4MES9_LACFM.
- monolysocardiolipin (2-16:1, 3-16:1, 4-16:1) + phosphatidylcholine (1-18:1, 2-18:1) -> cardiolipin (1-18:1, 2-16:1, 3-16:1, 4-16:1) + 1-acylglycerophosphocholine (18:1) in the mitochondrial membrane. MLCL (2-16:1, 3-16:1, 4-16:1):PC (1-18:1, 2-18:1) acyltransferase, mitochondrial membrane (EC 2.3.1.23), encoded by A0A1G4MES9_LACFM.
- cardiolipin (1-18:1, 2-16:1, 3-16:1, 4-16:1) + 1-acylglycerophosphocholine (16:0) -> monolysocardiolipin (1-18:1, 2-16:1, 4-16:1) + phosphatidylcholine (1-16:0, 2-16:1) in the mitochondrial membrane. MLCL (1-18:1, 2-16:1, 4-16:1):PC (1-16:0, 2-16:1) acyltransferase, mitochondrial membrane (reversible) (EC 2.3.1.23), encoded by A0A1G4MES9_LACFM.
- monolysocardiolipin (1-18:1, 2-16:1, 4-16:1) + phosphatidylcholine (1-16:1, 2-16:1) -> cardiolipin (1-18:1, 2-16:1, 3-16:1, 4-16:1) + 1-acylglycerophosphocholine (16:1) in the mitochondrial membrane. MLCL (1-18:1, 2-16:1, 4-16:1):PC (1-16:1, 2-16:1) acyltransferase, mitochondrial membrane (EC 2.3.1.23), encoded by A0A1G4MES9_LACFM.
- cardiolipin (1-18:1, 2-16:1, 3-16:1, 4-16:1) + 1-acylglycerophosphocholine (16:1) -> monolysocardiolipin (1-18:1, 2-16:1, 4-16:1) + phosphatidylcholine (1-16:1, 2-16:1) in the mitochondrial membrane. MLCL (1-18:1, 2-16:1, 4-16:1):PC (1-16:1, 2-16:1) acyltransferase, mitochondrial membrane (reversible) (EC 2.3.1.23), encoded by A0A1G4MES9_LACFM.
- monolysocardiolipin (1-18:1, 2-16:1, 4-16:1) + phosphatidylcholine (1-18:0, 2-16:1) -> cardiolipin (1-18:1, 2-16:1, 3-16:1, 4-16:1) + 1-acylglycerophosphocholine (18:0) in the mitochondrial membrane. MLCL (1-18:1, 2-16:1, 4-16:1):PC (1-18:0, 2-16:1) acyltransferase, mitochondrial membrane (EC 2.3.1.23), encoded by A0A1G4MES9_LACFM.
- cardiolipin (1-18:1, 2-16:1, 3-16:1, 4-16:1) + 1-acylglycerophosphocholine (18:0) -> monolysocardiolipin (1-18:1, 2-16:1, 4-16:1) + phosphatidylcholine (1-18:0, 2-16:1) in the mitochondrial membrane. MLCL (1-18:1, 2-16:1, 4-16:1):PC (1-18:0, 2-16:1) acyltransferase, mitochondrial membrane (reversible) (EC 2.3.1.23), encoded by A0A1G4MES9_LACFM.
- monolysocardiolipin (1-18:1, 2-16:1, 4-16:1) + phosphatidylcholine (1-18:1, 2-16:1) -> cardiolipin (1-18:1, 2-16:1, 3-16:1, 4-16:1) + 1-acylglycerophosphocholine (18:1) in the mitochondrial membrane. MLCL (1-18:1, 2-16:1, 4-16:1):PC (1-18:1, 2-16:1) acyltransferase, mitochondrial membrane (EC 2.3.1.23), encoded by A0A1G4MES9_LACFM.
- cardiolipin (1-18:1, 2-16:1, 3-16:1, 4-16:1) + 1-acylglycerophosphocholine (18:1) -> monolysocardiolipin (1-18:1, 2-16:1, 4-16:1) + phosphatidylcholine (1-18:1, 2-16:1) in the mitochondrial membrane. MLCL (1-18:1, 2-16:1, 4-16:1):PC (1-18:1, 2-16:1) acyltransferase, mitochondrial membrane (reversible) (EC 2.3.1.23), encoded by A0A1G4MES9_LACFM.

Subsystem: Glycerophospholipid metabolism